Organism: Clostridium oryzae. Proteins placed by automatic annotation (unreviewed entries).

Sub-pathway: L-leucine from 3-methyl-2-oxobutanoate
Step 1 of 4: 2-isopropylmalate synthase (EC 2.3.3.13). Genes: leuA_4 (CLORY_28130, A0A1V4IL03)
  3-methyl-2-oxobutanoate + acetyl-CoA + H2O = (2S)-2-isopropylmalate + CoA + H(+) [RHEA:21524]
Step 2 of 4: 3-isopropylmalate dehydratase (EC 4.2.1.33). Genes: dmdA_1 (CLORY_17330, A0A1V4IRR9), leuD1 (CLORY_17340, A0A1V4IS27)
  (2R,3S)-3-isopropylmalate = (2S)-2-isopropylmalate [RHEA:32287]
Step 3 of 4: 3-isopropylmalate dehydrogenase (EC 1.1.1.85). Genes: leuB (CLORY_24310, A0A1V4IN00)
  (2R,3S)-3-isopropylmalate + NAD(+) = 4-methyl-2-oxopentanoate + CO2 + NADH [RHEA:32271]
Step 4 of 4: branched-chain-amino-acid transaminase (EC 2.6.1.42). Genes: ilvE (CLORY_17880, A0A1V4IRB0)
  L-isoleucine + 2-oxoglutarate = (S)-3-methyl-2-oxopentanoate + L-glutamate [RHEA:24801]
  L-valine + 2-oxoglutarate = 3-methyl-2-oxobutanoate + L-glutamate [RHEA:24813]
  L-leucine + 2-oxoglutarate = 4-methyl-2-oxopentanoate + L-glutamate [RHEA:18321]

Pathway: L-leucine biosynthesis (amino-acid biosynthesis) in Clostridium oryzae.
